23S rRNA modification in Nicoliella spurrieriana SGEP1 A5

Genome GCF_023380205.1 (Bacilli); 4 of 12 orthologous groups present.

- RlmH, 23S rRNA pseudoU1915 N3-methylase RlmH (COG1576; EC 2.1.1.177): MOO44_RS03670 (WP_260117068.1, 159 aa)
- RlmL, 23S rRNA G2445 N2-methylase RlmL (COG0116; EC 2.1.1.173): MOO44_RS06900 (WP_260116409.1, 383 aa)
- RluA, 23S rRNA- or tRNA-specific pseudouridine synthase RluA (COG0564; EC 5.4.99.28;EC 5.4.99.29): MOO44_RS03075 (WP_260116960.1, 288 aa), MOO44_RS05230 (WP_260116132.1, 307 aa), MOO44_RS05935 (WP_260116229.1, 296 aa), MOO44_RS06870 (WP_260116404.1, 300 aa)
- MrnC, 23S rRNA maturation mini-RNase III (COG1939; EC 3.1.26.-): MOO44_RS02270 (WP_260116822.1, 139 aa)
Not found in this genome: RlmE (COG0293), RlmF (COG3129), RlmJ (COG2961), RlmK (COG1092), RlmM (COG2933), RlmN (COG0820), RlhA (COG0826), YhaM (COG3481)
